development > unspecified;protein > postranslational modification;misc
Chlamydomonas reinhardtii, MapMan bin assignment (MapMan 3, JGI v5.5)

Parent bin: development > unspecified;protein
Child terms with annotated genes: development > unspecified;protein > postranslational modification;misc > acid and other phosphatases (1)

development > unspecified;protein > postranslational modification;misc > acid and other phosphatases (1):
- CHLRE_06g308400v5 (uncharacterized protein)
